Gut microbiome atlas model msp_1209: beta-Alanine metabolism
Organism: unclassified Alistipes (metagenomic species pangenome msp_1209)
3 reactions.
The model file names no subsystems; reactions are grouped by the subsystem or pathway that their identifiers have in BiGG, VMH, KEGG or MetaCyc, so a group may be only a fragment of its pathway.

reaction | equation | compartment | EC | gene rule | PMID
L-Aspartate 1-carboxy-lyase | L-Aspartate + H+ → CO2 + beta-Alanine | cytosol | 4.1.1.11, 4.1.1.15 | - | -
beta-Aminopropion aldehyde:NAD+ oxidoreductase | H2O + NAD + 3-Aminopropanal → NADH + 2 H+ + beta-Alanine | cytosol | 1.2.1.3 | - | -
Propanoyl-CoA:(acceptor) 2,3-oxidoreductase | Acrylyl-CoA + FADH2 → FAD + Propionyl-CoA | cytosol | 1.3.99.3 | - | -